Organism: Marchantia polymorpha
Source: MapMan bin assignment (MapMan store resource 538)

Genes assigned to this bin (1):
- mapoly0046s0079

MapMan bin: External stimuli response > toxic compounds > heavy metal > metallothionein
Identifier: 26.7.1.1
Parent bin: External stimuli response > toxic compounds > heavy metal
